Organism: Candidatus Uzinura diaspidicola ASNER, genome GCA_000331975.1 (Bacteroidota); 5 of 16 orthologous groups of one pathway present.

- RsmA, 16S rRNA A1518 and A1519 N6-dimethyltransferase RsmA/KsgA/DIM1 (COG0030; EC 2.1.1.182): ASNER_044 (AGC66828.1, 251 aa)
- RsmG, 16S rRNA G527 N7-methylase RsmG (COG0357; EC 2.1.1.170): ASNER_270 (AGC67018.1, 210 aa)
- RmsH, 16S rRNA C1402 N4-methylase RsmH (COG0275; EC 2.1.1.199): ASNER_034 (AGC66820.1, 307 aa)
- RsuA, 16S rRNA U516 or 23S rRNA U2605 pseudouridylate synthase RsuA (COG1187; EC 5.4.99.19): ASNER_092 (AGC66860.1, 231 aa)
- YbeY, 16S rRNA maturation RNase YbeY (COG0319): ASNER_086 (AGC66856.1, 138 aa)
Not found in this genome: RsmB (COG0144), RsmC (COG2813), RsmD (COG0742), RsmE (COG1385), RsmI (COG0313), RimM (COG0806), IMP4 (COG2136), Nop10 (COG2260), Tsr3 (COG2042), GAR1 (COG3277), RlmE (COG0293)

Pathway or system: 16S rRNA modification.
